Pathway: Fructose and mannose metabolism - Caldinitratiruptor microaerophilus
KEGG pathway cmic00051
Organism: Caldinitratiruptor microaerophilus (Prokaryotes > Bacteria > Clostridia > Caldinitratiruptor)
Projected from a reference pathway through KEGG orthologs, so not all of it need apply to this organism.
Class: Metabolism > Carbohydrate metabolism

GDP-Man biosynthesis, Man => GDP-Man (module M01015, partly present):
1. D-Mannose => D-Mannose 6-phosphate. Reaction R01326. No gene is listed for this step.
2. D-Mannose 6-phosphate <=> D-Mannose 1-phosphate (R01818, EC 5.4.2.8). Catalysed by phosphomannomutase / phosphoglucomutase: caldi_11840.
3. D-Mannose 1-phosphate => GDP-mannose. GTP + D-Mannose 1-phosphate <=> Diphosphate + GDP-mannose (R00885, EC 2.7.7.13). Catalysed by mannose-1-phosphate guanylyltransferase: caldi_14540.

Further reactions:
- D-Fructose 6-phosphate => D-Fructose 1,6-bisphosphate. ATP + D-Fructose 6-phosphate <=> ADP + D-Fructose 1,6-bisphosphate (R00756, EC 2.7.1.11). Catalysed by 6-phosphofructokinase 1: pfkA (caldi_21160).
- D-Fructose 1,6-bisphosphate => D-Fructose 6-phosphate. D-Fructose 1,6-bisphosphate + H2O <=> D-Fructose 6-phosphate + Orthophosphate (R00762, EC 3.1.3.11). Catalysed by fructose-1,6-bisphosphatase II: caldi_28780.
- D-Fructose 1,6-bisphosphate <=> D-Glyceraldehyde 3-phosphate. D-Fructose 1,6-bisphosphate <=> Glycerone phosphate + D-Glyceraldehyde 3-phosphate (R01068, EC 4.1.2.13). Catalysed by fructose-bisphosphate aldolase, class II: caldi_00230.
- D-Glyceraldehyde 3-phosphate <=> Glycerone phosphate (R01015, EC 5.3.1.1). Catalysed by triosephosphate isomerase (TIM): tpiA (caldi_26720).
- D-Fructose 1-phosphate <=> Glycerone phosphate + D-Glyceraldehyde (R02568, EC 4.1.2.13). Catalysed by fructose-bisphosphate aldolase, class II: caldi_00230.
- D-Fructose 1-phosphate => D-Fructose 1,6-bisphosphate. ATP + D-Fructose 1-phosphate <=> ADP + D-Fructose 1,6-bisphosphate (R13203, EC 2.7.1.56). Catalysed by 1-phosphofructokinase: caldi_05740.
- D-Fructose => D-Fructose 1-phosphate. Protein N(pi)-phospho-L-histidine + D-Fructose <=> Protein histidine + D-Fructose 1-phosphate (R03232, EC 2.7.1.202). Catalysed by fructose PTS system EIIA component: caldi_05750.
- D-Mannose => D-Mannose 6-phosphate. Protein N(pi)-phospho-L-histidine + D-Mannose <=> Protein histidine + D-Mannose 6-phosphate (R02630, EC 2.7.1.191). Catalysed by mannose PTS system EIIC component: caldi_07640.
- L-Rhamnose <=> L-Rhamnulose (R02437, EC 5.3.1.14). Catalysed by L-rhamnose isomerase / sugar isomerase: caldi_15060.
- L-Rhamnulose => L-Rhamnulose 1-phosphate. ATP + L-Rhamnulose <=> ADP + L-Rhamnulose 1-phosphate (R03014, EC 2.7.1.5). Catalysed by rhamnulokinase: caldi_15040.
- 2-Dehydro-3-deoxy-L-rhamnonate => 2,4-Diketo-3-deoxy-L-fuconate. 2-Dehydro-3-deoxy-L-rhamnonate + NAD+ <=> 2,4-Diketo-3-deoxy-L-fuconate + NADH + H+ (R11339, EC 1.1.1.401). Catalysed by 2-dehydro-3-deoxy-L-rhamnonate dehydrogenase (NAD+): fabG_3 (caldi_13000).
- D-Allose 6-phosphate <=> D-Allulose 6-phosphate (R09030, EC 5.3.1.6). Catalysed by ribose 5-phosphate isomerase B: caldi_28680.
